Glycolysis / Gluconeogenesis in Corynebacterium auriscanis CIP 106629
Subsystem of EMBL GEMs Corynebacterium auriscanis CIP 106629, a genome-scale metabolic model of Corynebacterium auriscanis CIP 106629. It holds 18 reactions and 15 genes.
The model file names no subsystems; reactions are grouped by the subsystem or pathway that their identifiers have in BiGG, VMH, KEGG or MetaCyc, so a group may be only a fragment of its pathway.

1. Alcohol dehydrogenase (ethanol, NADP), EC 1.1.1.1, 1.1.1.184, 1.1.1.2
   Ethanol + NADP+ <-> Acetaldehyde + H+ + NADPH  (cytosol)
   Genes: CAURIC_RS02760 [WP_035115429_1] or WP_084588267.1

2. Fructose-bisphosphate aldolase, EC 4.1.2.13
   D-Fructose 1,6-bisphosphate <-> Dihydroxyacetone phosphate + Glyceraldehyde 3-phosphate  (cytosol)
   Genes: fbaA [WP_035116275_1]

3. Triose-phosphate isomerase, EC 5.3.1.1
   Dihydroxyacetone phosphate <-> Glyceraldehyde 3-phosphate  (cytosol)

4. Fructose 6-phosphate aldolase, EC 4.1.2
   D-Fructose 6-phosphate <-> Dihydroxyacetone + Glyceraldehyde 3-phosphate  (cytosol)

5. Glyceraldehyde-3-phosphate dehydrogenase, EC 1.2.1.59
   Glyceraldehyde 3-phosphate + NAD+ + Phosphate <-> 3-Phospho-D-glyceroyl phosphate + H+ + NADH  (cytosol)
   Genes: CAURIC_RS04755 [WP_035112776_1] or gap [WP_035113155_1]

6. Phosphoglycerate kinase, EC 2.7.2.3
   3-Phospho-D-glycerate + ATP <-> 3-Phospho-D-glyceroyl phosphate + ADP  (cytosol)

7. Fructose-bisphosphatase, EC 3.1.3.11
   D-Fructose 1,6-bisphosphate + H2O -> D-Fructose 6-phosphate + Phosphate  (cytosol)
   Genes: CAURIC_RS02665 [WP_035113241_1] or glpX [WP_035116202_1]

8. Glucose 6 phosphate isomerase, EC 5.3.1.9
   Beta D glucose 6 phosphate <-> D-Fructose 6-phosphate  (cytosol)

9. Glucose-6-phosphate isomerase, EC 5.3.1.9
   D-Glucose 6-phosphate <-> D-Fructose 6-phosphate  (cytosol)
   Genes: pgi [WP_084588079_1]

10. Glycine-cleavage complex, EC 1.8.1.4
   NAD+ + Dihydrolipolprotein -> H+ + NADH + Lipoylprotein  (cytosol)

11. Hexokinase (D-glucose:ATP), EC 2.7.1.2
   ATP + D-Glucose -> ADP + D-Glucose 6-phosphate + H+  (cytosol)
   Genes: CAURIC_RS03875 [WP_052094886_1]

12. L-lactate dehydrogenase, EC 1.1.1.27
   L-Lactate + NAD+ <-> H+ + NADH + Pyruvate  (cytosol)
   Genes: CAURIC_RS00845 [WP_035115959_1]

13. Phosphoglycerate mutase, EC 5.4.2.12
   D-Glycerate 2-phosphate <-> 3-Phospho-D-glycerate  (cytosol)
   Genes: CAURIC_RS05815 [WP_035112911_1] or CAURIC_RS09785 [WP_035113560_1] or WP_035113827.1

14. 1,4-alpha-glucan branching enzyme (glycogen -> bglycogen), EC 2.4.1.18
   Glycogen -> Branching glycogen  (cytosol)

15. Glycogen phosphorylase, EC 2.4.1.1
   Branching glycogen + Phosphate -> D-Glucose 1-phosphate  (cytosol)

16. Glucose-1-phosphate adenylyltransferase, EC 2.7.7.27
   ATP + D-Glucose 1-phosphate + H+ -> ADPglucose + Diphosphate  (cytosol)
   Genes: glgC [WP_035114231_1]

17. Glycogen synthase (ADPGlc), EC 2.4.1.21
   ADPglucose -> ADP + Glycogen + H+  (cytosol)

18. Glycogen debranching enzyme (bglycogen -> glycogen), EC 2.4.1.18
   Branching glycogen -> Glycogen  (cytosol)
   Genes: glgX [WP_052094871_1]

Genes: CAURIC_RS02760, WP_084588267.1, fbaA, CAURIC_RS02665, glpX, CAURIC_RS04755, gap, glgX, glgC, CAURIC_RS03875, CAURIC_RS00845, pgi, CAURIC_RS05815, CAURIC_RS09785, WP_035113827.1